Phenylacetate degradation in Streptomyces caeruleatus

Class: Aromatic compound metabolism. Proteins placed by automatic annotation (unreviewed entries).

Member: phenylacetate--CoA ligase (EC 6.2.1.30). Genes: AQJ67_06555 (A0A101U6R0)
  2-phenylacetate + ATP + CoA = phenylacetyl-CoA + AMP + diphosphate [RHEA:20956]
